Receptor: Cd86
Organism: Rattus norvegicus

Ligands in cell-cell communication lists:
Cd28 (T-cell-specific surface glycoprotein CD28): listed by ConnectomeDB2025; inferred from the human pair; PMID 7534620
Ctla4: listed by ConnectomeDB2025; inferred from the human pair; PMID 35999394